Organism: Pisum sativum
Source: MapMan bin assignment (PLAZA 5.0)

Genes assigned to this bin (1):
- Psat6g077360

MapMan bin: Phytohormone action > gibberellin > modification and degradation > gibberellin-A12 hydration enzyme (GAS2)
Identifier: 11.6.3.3
Parent bin: Phytohormone action > gibberellin > modification and degradation
